Histidine metabolism - Aureibacter tunicatorum
KEGG pathway atk00340
Organism: Aureibacter tunicatorum (Prokaryotes > Bacteria > Bacteroidota > Aureibacter)
The steps and any description are KEGG's general ones. This genome's genes are matched to them by orthology.
Class: Metabolism > Amino acid metabolism

Histidine biosynthesis, PRPP => histidine (module M00026, complete in this genome)
Step 1: 5-Phospho-alpha-D-ribose 1-diphosphate <=> 1-(5-Phospho-D-ribosyl)-ATP. 1-(5-Phospho-D-ribosyl)-ATP + Diphosphate <=> ATP + 5-Phospho-alpha-D-ribose 1-diphosphate (R01071, EC 2.4.2.17). Catalysed by ATP phosphoribosyltransferase: hisG (AUTU_28040).
Step 2: 1-(5-Phospho-D-ribosyl)-ATP => Phosphoribosyl-AMP. 1-(5-Phospho-D-ribosyl)-ATP + H2O <=> Phosphoribosyl-AMP + Diphosphate (R04035, EC 3.6.1.31). Catalysed by phosphoribosyl-AMP cyclohydrolase / phosphoribosyl-ATP pyrophosphohydrolase: hisI (AUTU_23530).
Step 3: Phosphoribosyl-AMP => 5-(5-Phospho-D-ribosylaminoformimino)-1-(5-phosphoribosyl)-imidazole-4-carboxamide. Phosphoribosyl-AMP + H2O <=> 5-(5-Phospho-D-ribosylaminoformimino)-1-(5-phosphoribosyl)-imidazole-4-carboxamide (R04037, EC 3.5.4.19). Catalysed by phosphoribosyl-AMP cyclohydrolase: AUTU_29980; phosphoribosyl-AMP cyclohydrolase / phosphoribosyl-ATP pyrophosphohydrolase: hisI.
Step 4: 5-(5-Phospho-D-ribosylaminoformimino)-1-(5-phosphoribosyl)-imidazole-4-carboxamide <=> N-(5'-Phospho-D-1'-ribulosylformimino)-5-amino-1-(5''-phospho-D-ribosyl)-4-imidazolecarboxamide (R04640, EC 5.3.1.16). Catalysed by phosphoribosylformimino-5-aminoimidazole carboxamide ribotide isomerase: hisA_1 (AUTU_23550), hisA_2 (AUTU_39540).
Step 5: N-(5'-Phospho-D-1'-ribulosylformimino)-5-amino-1-(5''-phospho-D-ribosyl)-4-imidazolecarboxamide => D-erythro-1-(Imidazol-4-yl)glycerol 3-phosphate. N-(5'-Phospho-D-1'-ribulosylformimino)-5-amino-1-(5''-phospho-D-ribosyl)-4-imidazolecarboxamide + L-Glutamine <=> D-erythro-1-(Imidazol-4-yl)glycerol 3-phosphate + 1-(5'-Phosphoribosyl)-5-amino-4-imidazolecarboxamide + L-Glutamate (R04558, EC 4.3.2.10). Catalysed by imidazole glycerol-phosphate synthase subunit HisF: hisF (AUTU_23540); imidazole glycerol-phosphate synthase subunit HisH: hisH (AUTU_23560).
Step 6: D-erythro-1-(Imidazol-4-yl)glycerol 3-phosphate => 3-(Imidazol-4-yl)-2-oxopropyl phosphate. D-erythro-1-(Imidazol-4-yl)glycerol 3-phosphate <=> 3-(Imidazol-4-yl)-2-oxopropyl phosphate + H2O (R03457, EC 4.2.1.19). Catalysed by imidazoleglycerol-phosphate dehydratase / histidinol-phosphatase: hisB (AUTU_28070).
Step 7: 3-(Imidazol-4-yl)-2-oxopropyl phosphate <=> L-Histidinol phosphate. L-Histidinol phosphate + 2-Oxoglutarate <=> 3-(Imidazol-4-yl)-2-oxopropyl phosphate + L-Glutamate (R03243, EC 2.6.1.9). Catalysed by histidinol-phosphate aminotransferase: hisC (AUTU_28060).
Step 8: L-Histidinol phosphate => L-Histidinol. L-Histidinol phosphate + H2O <=> L-Histidinol + Orthophosphate (R03013, EC 3.1.3.15). Catalysed by imidazoleglycerol-phosphate dehydratase / histidinol-phosphatase: hisB; histidinol-phosphatase (PHP family): AUTU_47970.
Step 9: L-Histidinol => L-Histidinal. L-Histidinol + NAD+ <=> L-Histidinal + NADH + H+ (R03012, EC 1.1.1.23). Catalysed by histidinol dehydrogenase: hisD (AUTU_28050).
Step 10: L-Histidinal => L-Histidine. L-Histidinal + H2O + NAD+ <=> L-Histidine + NADH + H+ (R01163, EC 1.1.1.23). Catalysed by histidinol dehydrogenase: hisD.

Further reactions
  L-Histidine => Hercynine. L-Histidine + 3 S-Adenosyl-L-methionine + H+ <=> Hercynine + 3 S-Adenosyl-L-homocysteine (R01169, EC 2.1.1.44). Catalysed by L-histidine Nalpha-methyltransferase: AUTU_37320.
  L-Histidine => Histamine. L-Histidine <=> Histamine + CO2 (R01167, EC 4.1.1.22). Catalysed by histidine decarboxylase: hdc (AUTU_20080).
  N-Methylhistamine => Methylimidazole acetaldehyde. N-Methylhistamine + H2O + Oxygen <=> Methylimidazole acetaldehyde + Ammonia + Hydrogen peroxide (R04674, EC 1.4.3.4). Catalysed by monoamine oxidase: AUTU_40590.

Modules complete in this genome
  Histidine biosynthesis, PRPP => histidine (M00026)
